Organism: Mytilus galloprovincialis. Proteins placed by automatic annotation (unreviewed entries).

Sub-pathway: L-homocysteine from S-adenosyl-L-homocysteine
Step 1 of 1: adenosylhomocysteinase (EC 3.13.2.1). Genes: MGAL_10B091492 (A0A8B6DSL8), MGAL_10B038663 (A0A8B6G4Q1)
  S-adenosyl-L-homocysteine + H2O = L-homocysteine + adenosine [RHEA:21708]

Pathway: L-homocysteine biosynthesis (amino-acid biosynthesis) in Mytilus galloprovincialis.
